# Alanine, aspartate and glutamate metabolism - Celeribacter baekdonensis
KEGG pathway cbak00250
Organism: Celeribacter baekdonensis (Prokaryotes > Bacteria > Alphaproteobacteria > Celeribacter)
Derived from the reference map by orthology, which does not show that the pathway is active here.
Only part of this genome's gene assignments is listed here.
Class: Metabolism > Amino acid metabolism

## GABA (gamma-Aminobutyrate) shunt (module M00027, partly present)
Step 1: L-Glutamate => 4-Aminobutanoate. Reaction R00261.
Step 2: 4-Aminobutanoate <=> Succinate semialdehyde. 4-Aminobutanoate + 2-Oxoglutarate <=> Succinate semialdehyde + L-Glutamate (R01648, EC 2.6.1.19). Catalysed by 4-aminobutyrate aminotransferase: gabT (DA792_07675).
Step 3: Succinate semialdehyde => Succinate. Succinate semialdehyde + NAD+ + H2O <=> Succinate + NADH + H+ (R00713, EC 1.2.1.16). Catalysed by succinate-semialdehyde dehydrogenase / glutarate-semialdehyde dehydrogenase: DA792_07670. Alternatively: Succinate semialdehyde + NADP+ + H2O <=> Succinate + NADPH + H+ (R00714, EC 1.2.1.16, 1.2.1.79). Catalysed by succinate-semialdehyde dehydrogenase / glutarate-semialdehyde dehydrogenase: DA792_07670.

## Further reactions
  L-Glutamate <=> Ammonia + 2-Oxoglutarate. L-Glutamate + NADP+ + H2O <=> 2-Oxoglutarate + Ammonia + NADPH + H+ (R00248, EC 1.4.1.13). Catalysed by glutamate synthase (NADPH) large chain: DA792_16365; glutamate synthase (NADPH) small chain: DA792_16370.
  L-Glutamine + 2-Oxoglutarate => L-Glutamate. 2 L-Glutamate + NADP+ <=> L-Glutamine + 2-Oxoglutarate + NADPH + H+ (R00114, EC 1.4.1.13). Catalysed by glutamate synthase (NADPH) large chain: DA792_16365; glutamate synthase (NADPH) small chain: DA792_16370.
  L-Glutamine => D-Glucosamine 6-phosphate. L-Glutamine + D-Fructose 6-phosphate <=> L-Glutamate + D-Glucosamine 6-phosphate (R00768, EC 2.6.1.16). Catalysed by glutamine---fructose-6-phosphate transaminase (isomerizing): glmS (DA792_11505).
  Pyruvate => L-Alanine. L-Alanine + NAD+ + H2O <=> Pyruvate + Ammonia + NADH + H+ (R00396, EC 1.4.1.1). Catalysed by alanine dehydrogenase: ald (DA792_06255).
  L-Alanine => Pyruvate. L-Alanine + Glyoxylate <=> Pyruvate + Glycine (R00369, EC 2.6.1.44). Catalysed by alanine-glyoxylate transaminase / serine-glyoxylate transaminase / serine-pyruvate transaminase: DA792_12205.
  L-Aspartate => N-Carbamoyl-L-aspartate. Carbamoyl phosphate + L-Aspartate <=> Orthophosphate + N-Carbamoyl-L-aspartate (R01397, EC 2.1.3.2). Catalysed by aspartate carbamoyltransferase catalytic subunit: pyrB (DA792_18550).
  N-(L-Arginino)succinate => Fumarate. N-(L-Arginino)succinate <=> Fumarate + L-Arginine (R01086, EC 4.3.2.1). Catalysed by argininosuccinate lyase: argH (DA792_18705).
